Organism: Hordeum vulgare
Source: MapMan bin assignment (PLAZA 5.0)

Genes assigned to this bin (1):
- Horvu_MOREX_2H01G178700

MapMan bin: Redox homeostasis > thiol-based redox regulation > peroxiredoxin activities > 1-Cys peroxiredoxin (1-CysPrx)
Identifier: 10.4.2.3
Parent bin: Redox homeostasis > thiol-based redox regulation > peroxiredoxin activities
